EMBL GEMs Pseudoxanthomonas dokdonensis DSM 21858: Alanine and Aspartate Metabolism
Organism: Pseudoxanthomonas dokdonensis DSM 21858
7 reactions and 10 genes.
The model file names no subsystems; reactions are grouped by the subsystem or pathway that their identifiers have in BiGG, VMH, KEGG or MetaCyc, so a group may be only a fragment of its pathway.

1. Alanine racemase (ALAR), EC 5.1.1.1
   L-Alanine <=> D-Alanine  (cytosol)
   Genes: WP_057656681.1

2. D-Amino acid dehydrogenase (DAAD), EC 1.4.99.1
   D-Alanine + FAD + H2O => FADH2 + Ammonium + Pyruvate  (cytosol)
   Genes: WP_057656797.1

3. L-alanine transaminase (ALATA_L), EC 2.6.1.2
   2-Oxoglutarate + L-Alanine <=> L-Glutamate + Pyruvate  (cytosol)
   Genes: WP_057660697.1

4. Aspartate transaminase (ASPTA), EC 2.6.1.1
   2-Oxoglutarate + L-Aspartate <=> L-Glutamate + Oxaloacetate  (cytosol)
   Genes: WP_057658708.1 or WP_057660697.1

5. L-asparaginase (ASNNpp), EC 3.5.1.38
   L-Asparagine + H2O => L-Aspartate + Ammonium  (periplasm)
   Genes: WP_057660785.1

6. L-asparaginase (ASNN), EC 3.5.1.38
   L-Asparagine + H2O => L-Aspartate + Ammonium  (cytosol)
   Genes: WP_057656588.1 or WP_057660785.1

7. Asparagine synthase (glutamine-hydrolysing) (ASNS1), EC 6.3.5.4
   L-Aspartate + ATP + L-Glutamine + H2O => AMP + L-Asparagine + L-Glutamate + H+ + Diphosphate  (cytosol)
   Genes: WP_057658669.1 or WP_057658914.1 or WP_057658917.1 or WP_057659067.1

Genes: WP_057656681.1, WP_057660697.1, WP_057656588.1, WP_057660785.1, WP_057658669.1, WP_057658914.1, WP_057658917.1, WP_057659067.1, WP_057658708.1, WP_057656797.1